Redox homeostasis > thiol-based redox regulation > methionine sulfoxide reductase activities
Spirodela polyrhiza, MapMan bin assignment (MapMan store resource 545)

Identifier: 10.4.4
Parent bin: Redox homeostasis > thiol-based redox regulation
Child terms with annotated genes: Redox homeostasis > thiol-based redox regulation > methionine sulfoxide reductase activities > methionine S-enantiomer sulfoxide reductase (MsrA) (1); Redox homeostasis > thiol-based redox regulation > methionine sulfoxide reductase activities > methionine R-enantiomer sulfoxide reductase (MsrB) (3)

Redox homeostasis > thiol-based redox regulation > methionine sulfoxide reductase activities > methionine S-enantiomer sulfoxide reductase (MsrA) (1):
- spipo4g0036600

Redox homeostasis > thiol-based redox regulation > methionine sulfoxide reductase activities > methionine R-enantiomer sulfoxide reductase (MsrB) (3):
spipo19g0027000, spipo3g0048000, spipo6g0004500
